Organism: Desulfarculus baarsii DSM 2075, genome GCF_000143965.1 (Thermodesulfobacteriota); 7 of 12 orthologous groups of one pathway present.

- MetL1, Aspartate kinase (COG0527; EC 2.7.2.4): DEBA_RS04735 (WP_013257768.1, 414 aa)
  L-aspartate + ATP = 4-phospho-L-aspartate + ADP
- Asd, Aspartate-semialdehyde dehydrogenase (COG0136; EC 1.2.1.11): DEBA_RS03780 (WP_013257581.1, 341 aa)
  L-aspartate 4-semialdehyde + phosphate + NADP(+) = 4-phospho-L-aspartate + NADPH + H(+)
- DapA, 4-hydroxy-tetrahydrodipicolinate synthase (COG0329; EC 4.3.3.7): DEBA_RS09370 (WP_013258682.1, 291 aa)
  L-aspartate 4-semialdehyde + pyruvate = (2S,4S)-4-hydroxy-2,3,4,5-tetrahydrodipicolinate + H2O + H(+)
- DapB, 4-hydroxy-tetrahydrodipicolinate reductase (COG0289; EC 1.17.1.8): DEBA_RS09365 (WP_013258681.1, 267 aa)
  (1) (S)-2,3,4,5-tetrahydrodipicolinate + NAD(+) + H2O = (2S,4S)-4-hydroxy-2,3,4,5-tetrahydrodipicolinate + NADH + H(+). (2) (S)-2,3,4,5-tetrahydrodipicolinate + NADP(+) + H2O = (2S,4S)-4-hydroxy-2,3,4,5-tetrahydrodipicolinate + NADPH + H(+)
- DapF, Diaminopimelate epimerase (COG0253; EC 5.1.1.7): DEBA_RS09375 (WP_013258683.1, 301 aa)
  (2S,6S)-2,6-diaminopimelate = meso-2,6-diaminopimelate
- LysA, Diaminopimelate decarboxylase (COG0019; EC 4.1.1.20): DEBA_RS09380 (WP_013258684.1, 420 aa)
  meso-2,6-diaminopimelate + H(+) = L-lysine + CO2
- LysX, LysW-2-aminoadipate ligase (COG0189; EC 6.3.2.43): DEBA_RS01910 (WP_013257213.1, 298 aa), DEBA_RS17425 (WP_013259815.1, 290 aa)
  [amino-group carrier protein]-C-terminal-L-glutamate + L-2-aminoadipate + ATP = [amino-group carrier protein]-C-terminal-N-(1,4-dicarboxybutan-1-yl)-L-glutamine + ADP + phosphate + H(+)
Not found in this genome: DapD (COG2171), AbgB (COG1473), ARO8 (COG1167), Lys2b (COG3320), Saccharopine reductase (COG1748)

Pathway or system: Lysine biosynthesis.
